Starch and sucrose metabolism in Pyrenophora teres f. teres (strain 0-1)
Subsystem of Path2Models BMID000000141930, a genome-scale metabolic model of Pyrenophora teres f. teres (strain 0-1). It holds 25 reactions and 39 genes.
The model assigns no subsystems; reactions are grouped by the KEGG pathway of their KEGG reaction, so a group may be only a fragment of its pathway. Arrows are two-way because the pipeline did not curate directions.

- beta-D-fructofuranose 6-phosphate(2-) ⇌ alpha-D-glucose 6-phosphate(2-) in the intracellular. alpha-D-Glucose 6-phosphate ketol-isomerase (EC 5.3.1.9), encoded by PTT_15540.
- alpha-D-glucose 6-phosphate(2-) ⇌ alpha-D-glucose 1-phosphate(2-) in the intracellular. alpha-D-Glucose 1-phosphate 1,6-phosphomutase (EC 5.4.2.10, 5.4.2.2, 5.4.2.5, 5.4.2.6, 5.4.2.8), encoded by PTT_11185 or PTT_11268.
- H(+) + diphosphate(3-) + UDP-D-glucose(2-) ⇌ H(+) + UTP (3-) + alpha-D-glucose 1-phosphate(2-) in the intracellular. UTP:alpha-D-glucose-1-phosphate uridylyltransferase (EC 2.7.7.9), encoded by PTT_07784.
- linear maltodextrin + alpha-D-glucose 1-phosphate(2-) ⇌ starch + phosphate in the intracellular. 1,4-alpha-D-Glucan:orthophosphate alpha-D-glucosyltransferase (EC 2.4.1.1), encoded by PTT_10949.
- linear maltodextrin + alpha-D-glucose ⇌ starch + H2O in the intracellular. Dextrin 6-alpha-D-glucanohydrolase (EC 3.2.1.33), encoded by PTT_07191.
- linear maltodextrin ⇌ starch in the intracellular. 1,4-alpha-D-Glucan:1,4-alpha-D-glucan 6-alpha-D-(1,4-alpha-D-glucano)-transferase (EC 2.4.1.18), encoded by PTT_13893.
- starch ⇌ starch + H2O in the intracellular. 1,4-alpha-D-Glucan glucanohydrolase (EC 3.2.1.1), encoded by PTT_14494 or PTT_16448.
- starch + H2O ⇌ starch + alpha-D-glucose in the intracellular. 1,4-alpha-D-Glucan glucohydrolase (EC 3.2.1.10, 3.2.1.3), encoded by PTT_17668.
- H(+) + alpha-D-glucose 6-phosphate(2-) + ADP ⇌ ATP + alpha-D-glucose in the intracellular. ATP:alpha-D-glucose 6-phosphotransferase (EC 2.7.1.1, 2.7.1.2), encoded by PTT_00408 or PTT_09776 or PTT_18777.
- sucrose + H2O ⇌ beta-D-fructofuranose + alpha-D-glucose in the intracellular. sucrose alpha-glucohydrolase (EC 3.2.1.20, 3.2.1.21, 3.2.1.22, 3.2.1.26, 3.2.1.48), encoded by PTT_00982 or PTT_10509 or PTT_12239 or PTT_15395 or PTT_17563 or PTT_10954 or PTT_12617 or PTT_19351.
- H2O + D-glucoside ⇌ a primary alcohol + alpha-D-glucose in the intracellular. D-Glucoside glucohydrolase (EC 3.2.1.21), encoded by PTT_06589 or PTT_12319 or PTT_13037 or PTT_15244 or PTT_15710 or PTT_17365 or PTT_19903.
- maltose + H2O ⇌ 2 alpha-D-glucose in the intracellular. maltose glucohydrolase (EC 3.2.1.20), encoded by PTT_00982 or PTT_10509 or PTT_12239 or PTT_15395 or PTT_17563 or PTT_07191.
- H2O + alpha-D-glucose 6-phosphate(2-) ⇌ phosphate + alpha-D-glucose in the intracellular. alpha-D-Glucose 6-phosphate phosphohydrolase (EC 3.1.3.9), encoded by PTT_00408 or PTT_09776 or PTT_18777.
- H(+) + ADP + beta-D-fructofuranose 6-phosphate(2-) ⇌ beta-D-fructofuranose + ATP in the intracellular. ATP:D-fructose 6-phosphotransferase (EC 2.7.1.1, 2.7.1.4), encoded by PTT_00408 or PTT_09776 or PTT_18777.
- H2O + Sucrose 6-phosphate ⇌ beta-D-fructofuranose + alpha-D-glucose 6-phosphate(2-) in the intracellular. Sucrose 6-phosphate fructohydrolase (EC 3.2.1.26, 3.2.1.-), encoded by PTT_10954 or PTT_12617 or PTT_19351.
- H(+) + UDP + alpha,alpha-trehalose 6-phosphate(2-) ⇌ alpha-D-glucose 6-phosphate(2-) + UDP-D-glucose(2-) in the intracellular. UDPglucose:D-glucose-6-phosphate 1-alpha-D-glucosyltransferase (EC 2.4.1.15), encoded by PTT_07071 or PTT_12753 or PTT_17138.
- UDP + linear maltodextrin ⇌ UDP-D-glucose(2-) + linear maltodextrin in the intracellular. UDP-glucose:glycogen 4-alpha-D-glucosyltransferase (EC 2.4.1.11), encoded by PTT_15101.
- maltose ⇌ D-glucopyranose + linear maltodextrin in the intracellular. 1,4-alpha-D-Glucan:1,4-alpha-D-glucan 4-alpha-D-glycosyltransferase (EC 2.4.1.25), encoded by PTT_07191 or PTT_00982 or PTT_10509 or PTT_12239 or PTT_15395 or PTT_17563.
- alpha,alpha-trehalose + H2O ⇌ 2 D-glucopyranose in the intracellular. alpha,alpha-trehalose glucohydrolase (EC 3.2.1.28), encoded by PTT_18757.
- H2O + a pectin ⇌ methanol + Pectate in the intracellular. Pectin pectylhydrolase (EC 3.1.1.11), encoded by PTT_14308.
- H2O + alpha,alpha-trehalose 6-phosphate(2-) ⇌ alpha,alpha-trehalose + phosphate in the intracellular. Trehalose-6-phosphate phosphohydrolase (EC 3.1.3.12), encoded by PTT_07071 or PTT_17138.
- H2O + Cellulose ⇌ beta-D-glucose + Cellulose in the intracellular. 1,4-beta-D-Glucan glucohydrolase (EC 3.2.1.21), encoded by PTT_06589 or PTT_12319 or PTT_13037 or PTT_15244 or PTT_15710 or PTT_17365 or PTT_19903.
- H2O + cellobiose ⇌ 2 beta-D-glucose in the intracellular. cellobiose glucohydrolase (EC 3.2.1.21), encoded by PTT_06589 or PTT_12319 or PTT_13037 or PTT_15244 or PTT_15710 or PTT_17365 or PTT_19903.
- H2O + Cellulose ⇌ cellobiose + Cellulose in the intracellular. 1,4-(1,3;1,4)-beta-D-Glucan 4-glucanohydrolase (EC 3.2.1.4, 3.2.1.91), encoded by PTT_13236 or PTT_15930.
- H2O + 1,4-beta-D-Xylan ⇌ D-xylose + 1,4-beta-D-Xylan in the intracellular. D-xylose xylohydrolase (EC 3.2.1.37), encoded by PTT_09944 or PTT_17336 or PTT_20252.